Organism: Sorghum bicolor
Source: MapMan bin assignment (PLAZA 5.0)

Genes assigned to this bin (2):
- LOC8065749 (ribonucleoside-diphosphate reductase small chain)
- LOC8060204 (ribonucleoside-diphosphate reductase small chain)

MapMan bin: Nucleotide metabolism > deoxynucleotides > biosynthesis > ribonucleoside-diphosphate reductase heterodimer > small subunit
Identifier: 6.3.1.1.2
Parent bin: Nucleotide metabolism > deoxynucleotides > biosynthesis > ribonucleoside-diphosphate reductase heterodimer
